Pantothenate and CoA biosynthesis in Kroppenstedtia pulmonis
Subsystem of 1380685.3 (emmamglass/ProbioticsAndWomensHealth), a genome-scale metabolic model of Kroppenstedtia pulmonis. It holds 15 reactions and 19 genes.
The model file names no subsystems; reactions are grouped by the subsystem or pathway that their identifiers have in BiGG, VMH, KEGG or MetaCyc, so a group may be only a fragment of its pathway.
Identifiers like kpul:GXN76_04820 are KEGG genes, often of other species, which seem to stand in for this genome's matching genes.

1. ATP:pantothenate 4'-phosphotransferase, EC 2.7.1.33, 2.7.1.34
   Pantetheine + ATP <-> Phosphopantetheine + ADP + H+  (cytosol)
   Genes: kpul:GXN76_04820 or kpul:GXN76_00705

2. Dephospho-CoA nucleotidohydrolase, EC 3.6.1.9
   H2O + Dephospho-CoA <-> AMP + 2 H+ + Phosphopantetheine  (cytosol)
   Genes: bts:Btus_0079

3. Pantetheine-Phosphate Adenylyltransferase, EC 2.7.7.3
   ATP + Phosphopantetheine -> PPi + Dephospho-CoA  (cytosol)
   Genes: kpul:GXN76_09340

4. Dephospho-Coa Kinase, EC 2.7.1.24
   Dephospho-CoA + ATP -> ADP + CoA + H+  (cytosol)
   Genes: amyc:CU254_22845 or kpul:GXN76_05450

5. ATP:pantothenate 4'-phosphotransferase, EC 2.7.1.33
   N-Pantothenoylcysteine + ATP <-> (R)-4'-Phosphopantothenoyl-L-cysteine + ADP + H+  (cytosol)
   Genes: kpul:GXN76_04820 or kpul:GXN76_00705

6. N-[(R)-4'-Phosphopantothenoyl]-L-cysteine carboxy-lyase, EC 4.1.1.36
   (R)-4'-Phosphopantothenoyl-L-cysteine + H+ -> CO2 + Phosphopantetheine  (cytosol)
   Genes: kpul:GXN76_09475 or tar:TALC_00144

7. CoA:apo-[acyl-carrier-protein] pantetheinephosphotransferase, EC 2.7.8.-, 2.7.8.7
   apo-ACP + CoA <-> Adenosine 3-5-bisphosphate + ACP  (cytosol)
   Genes: ahg:AHOG_18560 or kpul:GXN76_11505 or kpul:GXN76_14020

8. Acetolactate Synthase, EC 2.2.1.6
   2 Pyruvate + H+ -> ALCTT + CO2  (cytosol)
   Genes: kpul:GXN76_05595 or kpul:GXN76_09760 or kpul:GXN76_05590 or kpul:GXN76_15310

9. 2,3-Dihydroxy-3-Methylbutanoate:Nadp+ Oxidoreductase (Isomerizing), EC 1.1.1.86
   NADPH + H+ + ALCTT <-> NADP + 2,3-Dihydroxy-isovalerate  (cytosol)
   Genes: kpul:GXN76_05600

10. 2,3-Dihydroxy-3-methylbutanoate hydro-lyase, EC 4.2.1.9
   2,3-Dihydroxy-isovalerate -> H2O + 3-Methyl-2-oxobutanoate  (cytosol)
   Genes: kpul:GXN76_05585

11. 3-CH3-2-OXOBUTANOATE-OH-CH3-XFER-RXN, EC 2.1.2.11
   5-10-Methylenetetrahydrofolate + H2O + 3-Methyl-2-oxobutanoate <-> 2-Dehydropantoate + Tetrahydrofolate  (cytosol)
   Genes: kpul:GXN76_07695

12. (R)-Pantoate:NADP+ 2-oxidoreductase, EC 1.1.1.169
   NADP + Pantoate <-> NADPH + H+ + 2-Dehydropantoate  (cytosol)
   Genes: kpul:GXN76_10040

13. ATP:pantothenate 4-phosphotransferase
   PAN [extracellular] + H2O [cytosol] + ATP [cytosol] -> ADP [cytosol] + Phosphate [cytosol] + H+ [cytosol] + PAN [cytosol]

14. ATP:pantothenate 4'-phosphotransferase, EC 2.7.1.33
   PAN + ATP <-> 4-phosphopantothenate + ADP + H+  (cytosol)
   Genes: kpul:GXN76_04820 or kpul:GXN76_00705

15. (R)-4'-Phosphopantothenate:L-Cysteine Ligase, EC 6.3.2.5
   4-phosphopantothenate + CTP + L-Cysteine -> PPi + CMP + 2 H+ + (R)-4'-Phosphopantothenoyl-L-cysteine  (cytosol)
   Genes: kpul:GXN76_09475 or tar:TALC_00144

Genes: kpul:GXN76_07695, kpul:GXN76_04820, kpul:GXN76_00705, kpul:GXN76_05585, ahg:AHOG_18560, kpul:GXN76_11505, kpul:GXN76_14020, kpul:GXN76_05595, kpul:GXN76_09760, kpul:GXN76_05590, kpul:GXN76_15310, amyc:CU254_22845, kpul:GXN76_05450, kpul:GXN76_09475, tar:TALC_00144, bts:Btus_0079, kpul:GXN76_10040, kpul:GXN76_05600, kpul:GXN76_09340